Organism: Pyrenophora teres f. teres 0-1. Proteins placed by automatic annotation (unreviewed entries).

Member: lycopene beta-cyclase (EC 5.5.1.19); 15-cis-phytoene synthase (EC 2.5.1.32). Genes: PTT_09938 (E3RN48)
  all-trans-lycopene = gamma-carotene [RHEA:32219]
  gamma-carotene = all-trans-beta-carotene [RHEA:32239]
  2 (2E,6E,10E)-geranylgeranyl diphosphate = 15-cis-phytoene + 2 diphosphate [RHEA:34475]
Other members. Genes: PTT_00485 (E3RCI9), PTT_06642 (E3RFW1), PTT_08098 (E3RJ21), PTT_09572 (E3RMB2), PTT_11613 (E3RRX2), PTT_11818 (E3RSE9), PTT_15068 (E3RZJ0), PTT_16853 (E3S353), PTT_17549 (E3S4N5), PTT_17865 (E3S5G3), PTT_18818 (E3S7L2), PTT_19026 (E3S814), PTT_19696 (E3S9H5)

Pathway: glycosylphosphatidylinositol-anchor biosynthesis (glycolipid biosynthesis) in Pyrenophora teres f. teres 0-1.
